Pathway: Biosynthesis of vancomycin group antibiotics - Luteipulveratus mongoliensis
KEGG pathway lmoi01055
Organism: Luteipulveratus mongoliensis (Prokaryotes > Bacteria > Actinomycetota > Luteipulveratus)
Genes are placed on KEGG's reference pathway by orthology. The organism may not use every step.
Class: Metabolism > Metabolism of terpenoids and polyketides

Reactions:
  dTDP-glucose => dTDP-4-oxo-6-deoxy-D-glucose. dTDP-glucose <=> dTDP-4-oxo-6-deoxy-D-glucose + H2O (R06513, EC 4.2.1.46). Catalysed by dTDP-glucose 4,6-dehydratase: VV02_14435, VV02_21405.
  (S)-4-Hydroxymandelate => 4-Hydroxyphenylglyoxylate. (S)-4-Hydroxymandelate + Oxygen <=> 4-Hydroxyphenylglyoxylate + Hydrogen peroxide (R06633, EC 1.1.3.46). Catalysed by 4-hydroxymandelate oxidase: VV02_16505.

Other genes on the map:
  VV02_12065: glycosyl transferase [K16444; EC 2.4.1.310]
